Photosystem I in Prevotella melaninogenica ATCC 25845

Genome GCF_000144405.1 (Bacteroidota); 1 of 17 orthologous groups present.

- Ycf37, Photosystem I assembly protein Ycf37, contains TPR repeats (COG5714): HMPREF0659_RS04105 (WP_013264688.1, 591 aa)
Not found in this genome: PsaA (COG5701), PsaB (COG5702), PsaC (COG5703), PsaD (COG5704), PsaE (COG5705), PsaF (COG5706), PsaI (COG5707), PsaJ (COG5708), PsaK (COG5709), PsaL (COG5710), PsaM (COG5711), Ycf4 (COG5712), Ycf3 (COG5713), Ycf33 (COG5715), LHCA5 (COG5743), PsaX (COG5745)
